A KEGG organism pathway
Organism: Nocardioides renjunii (Prokaryotes > Bacteria > Actinomycetota > Nocardioides)
The steps and any description are KEGG's general ones. This genome's genes are matched to them by orthology.
Only part of this genome's gene assignments is listed here.

Reaction sequence 1 (genes listed for only part of it)
Step 1: GTP => (8S)-3',8-Cyclo-7,8-dihydroguanosine 5'-triphosphate. GTP + S-Adenosyl-L-methionine + Reduced acceptor <=> (8S)-3',8-Cyclo-7,8-dihydroguanosine 5'-triphosphate + 5'-Deoxyadenosine + L-Methionine + Acceptor (R09394, EC 4.1.99.22). Catalysed by GTP 3',8-cyclase: moaA (SHK17_11875).
Step 2: (8S)-3',8-Cyclo-7,8-dihydroguanosine 5'-triphosphate => Precursor Z. (8S)-3',8-Cyclo-7,8-dihydroguanosine 5'-triphosphate + H2O <=> Precursor Z + Diphosphate (R11372, EC 4.6.1.17). Catalysed by cyclic pyranopterin monophosphate synthase: moaC (SHK17_17830).
Step 3: Precursor Z => Molybdopterin. Precursor Z + 2 Thiocarboxy-[sulfur-carrier protein] <=> Molybdopterin + 2 Sulfur-carrier protein (R09395, EC 2.8.1.12). Catalysed by molybdopterin synthase catalytic subunit: SHK17_05975.
Step 4: Molybdopterin => Adenylated molybdopterin. Reaction R09726.
Step 5: Adenylated molybdopterin => Molybdoenzyme molybdenum cofactor. Reaction R09735.

Further reactions
- GTP => Formamidopyrimidine nucleoside triphosphate. GTP + H2O <=> Formamidopyrimidine nucleoside triphosphate (R00428, EC 3.5.4.16). Catalysed by GTP cyclohydrolase IA: folE (SHK17_02365).
- Formamidopyrimidine nucleoside triphosphate => 2,5-Diaminopyrimidine nucleoside triphosphate. Formamidopyrimidine nucleoside triphosphate + H2O <=> 2,5-Diaminopyrimidine nucleoside triphosphate + Formate (R05046, EC 3.5.4.16). Catalysed by GTP cyclohydrolase IA: folE.
- 2,5-Diaminopyrimidine nucleoside triphosphate <=> 2,5-Diamino-6-(5'-triphosphoryl-3',4'-trihydroxy-2'-oxopentyl)-amino-4-oxopyrimidine (R05048, EC 3.5.4.16). Catalysed by GTP cyclohydrolase IA: folE.
- 2,5-Diamino-6-(5'-triphosphoryl-3',4'-trihydroxy-2'-oxopentyl)-amino-4-oxopyrimidine => 7,8-Dihydroneopterin 3'-triphosphate. 7,8-Dihydroneopterin 3'-triphosphate + H2O <=> 2,5-Diamino-6-(5'-triphosphoryl-3',4'-trihydroxy-2'-oxopentyl)-amino-4-oxopyrimidine (R04639, EC 3.5.4.16). Catalysed by GTP cyclohydrolase IA: folE.
- 7,8-Dihydroneopterin => 6-(Hydroxymethyl)-7,8-dihydropterin. 7,8-Dihydroneopterin <=> Glycolaldehyde + 6-(Hydroxymethyl)-7,8-dihydropterin (R03504, EC 4.1.2.25). Catalysed by 7,8-dihydroneopterin aldolase/epimerase/oxygenase: folB (SHK17_02375).
- 6-(Hydroxymethyl)-7,8-dihydropterin => 6-Hydroxymethyl-7,8-dihydropterin diphosphate. ATP + 6-(Hydroxymethyl)-7,8-dihydropterin <=> AMP + 6-Hydroxymethyl-7,8-dihydropterin diphosphate (R03503, EC 2.7.6.3). Catalysed by 2-amino-4-hydroxy-6-hydroxymethyldihydropteridine diphosphokinase: folK (SHK17_02380).
- GTP => 2,5-Diamino-6-(5-phospho-D-ribosylamino)pyrimidin-4(3H)-one. GTP + 4 H2O <=> Formate + 2,5-Diamino-6-(5-phospho-D-ribosylamino)pyrimidin-4(3H)-one + 2 Orthophosphate (R00425, EC 3.5.4.25). Catalysed by 3,4-dihydroxy 2-butanone 4-phosphate synthase / GTP cyclohydrolase II: SHK17_11535.
- 7,8-Dihydroneopterin => 7,8-Dihydroxanthopterin. 7,8-Dihydroneopterin + Oxygen <=> 7,8-Dihydroxanthopterin + Formate + Glycolaldehyde (R11037, EC 1.13.11.81). Catalysed by 7,8-dihydroneopterin aldolase/epimerase/oxygenase: folB.
- 7,8-Dihydroneopterin <=> 7,8-Dihydromonapterin (R11073, EC 5.1.99.8). Catalysed by 7,8-dihydroneopterin aldolase/epimerase/oxygenase: folB.
- Chorismate => 4-Amino-4-deoxychorismate. Chorismate + L-Glutamine <=> 4-Amino-4-deoxychorismate + L-Glutamate (R01716, EC 2.6.1.85). Catalysed by para-aminobenzoate synthetase component I: SHK17_19935.

This pathway is Folate biosynthesis - Nocardioides renjunii.
KEGG pathway nrn00790
Class: Metabolism > Metabolism of cofactors and vitamins
